Steroid biosynthesis - Asterias amurensis (Northern Pacific seastar)
KEGG pathway aamu00100
Organism: Asterias amurensis (Northern Pacific seastar) (Eukaryotes > Animals > other Deuterostomes > Echinoderms)
Projected from a reference pathway through KEGG orthologs, so not all of it need apply to this organism.
Only part of this genome's gene assignments is listed here.
Class: Metabolism > Lipid metabolism

[Cholesterol biosynthesis, FPP => cholesterol (module M00101, partly present)]
(1) trans,trans-Farnesyl diphosphate => Presqualene diphosphate. 2 trans,trans-Farnesyl diphosphate <=> Diphosphate + Presqualene diphosphate (R00702, EC 2.5.1.21). Catalysed by farnesyl-diphosphate farnesyltransferase: 139949954.
(2) Presqualene diphosphate => Squalene. Presqualene diphosphate + NADPH + H+ <=> Diphosphate + Squalene + NADP+ (R02872, EC 2.5.1.21). Catalysed by farnesyl-diphosphate farnesyltransferase: 139949954.
(3) Squalene => (S)-2,3-Epoxysqualene. Squalene + Oxygen + [Reduced NADPH---hemoprotein reductase] <=> (S)-2,3-Epoxysqualene + [Oxidized NADPH---hemoprotein reductase] + H2O (R02874, EC 1.14.14.17). Catalysed by squalene monooxygenase: 139952054.
(4) (S)-2,3-Epoxysqualene <=> Lanosterol (R03199, EC 5.4.99.7). Catalysed by lanosterol synthase: 139949104.
(5) Lanosterol => 4,4-Dimethyl-5alpha-cholesta-8,14,24-trien-3beta-ol. Lanosterol + 3 [Reduced NADPH---hemoprotein reductase] + 3 Oxygen <=> 4,4-Dimethyl-5alpha-cholesta-8,14,24-trien-3beta-ol + Formate + 3 [Oxidized NADPH---hemoprotein reductase] + 4 H2O (R05640, EC 1.14.14.154). Catalysed by sterol 14alpha-demethylase: 139949039.
(6) 4,4-Dimethyl-5alpha-cholesta-8,14,24-trien-3beta-ol => 14-Demethyllanosterol. 14-Demethyllanosterol + NADP+ <=> 4,4-Dimethyl-5alpha-cholesta-8,14,24-trien-3beta-ol + NADPH + H+ (R05639, EC 1.3.1.70). Catalysed by Delta14-sterol reductase: 139934454; Delta14-sterol reductase (lamin-B receptor): 139934408.
(7) 14-Demethyllanosterol => 4alpha-Methylzymosterol-4-carboxylate. 14-Demethyllanosterol + 6 Ferrocytochrome b5 + 3 Oxygen + 6 H+ <=> 4alpha-Methylzymosterol-4-carboxylate + 6 Ferricytochrome b5 + 4 H2O (R07509, EC 1.14.18.9). Catalysed by methylsterol monooxygenase: 139937680.
(8) 4alpha-Methylzymosterol-4-carboxylate => 3-Keto-4-methylzymosterol. 4alpha-Methylzymosterol-4-carboxylate + NADP+ <=> 3-Keto-4-methylzymosterol + NADPH + H+ + CO2 (R07494, EC 1.1.1.170). Catalysed by sterol-4alpha-carboxylate 3-dehydrogenase (decarboxylating): 139936016.
(9) 3-Keto-4-methylzymosterol => 4alpha-Methylzymosterol. 3-Keto-4-methylzymosterol + NADPH + H+ <=> 4alpha-Methylzymosterol + NADP+ (R07495, EC 1.1.1.270). Catalysed by 17beta-estradiol 17-dehydrogenase / 3beta-hydroxysteroid 3-dehydrogenase: 139948297.
(10) 4alpha-Methylzymosterol => 4alpha-Carboxy-5alpha-cholesta-8,24-dien-3beta-ol. 4alpha-Methylzymosterol + 6 Ferrocytochrome b5 + 3 Oxygen + 6 H+ <=> 4alpha-Carboxy-5alpha-cholesta-8,24-dien-3beta-ol + 6 Ferricytochrome b5 + 4 H2O (R12403, EC 1.14.18.9). Catalysed by methylsterol monooxygenase: 139937680.
(11) 4alpha-Carboxy-5alpha-cholesta-8,24-dien-3beta-ol => Zymosterone. 4alpha-Carboxy-5alpha-cholesta-8,24-dien-3beta-ol + NADP+ <=> Zymosterone + NADPH + H+ + CO2 (R12404, EC 1.1.1.170). Catalysed by sterol-4alpha-carboxylate 3-dehydrogenase (decarboxylating): 139936016.
(12) Zymosterone => Zymosterol. Zymosterone + NADPH + H+ <=> Zymosterol + NADP+ (R12405, EC 1.1.1.270). Catalysed by 17beta-estradiol 17-dehydrogenase / 3beta-hydroxysteroid 3-dehydrogenase: 139948297.
(13) Zymosterol <=> 5alpha-Cholest-8-en-3beta-ol. Zymosterol + NADPH + H+ <=> 5alpha-Cholest-8-en-3beta-ol + NADP+ (R07498, EC 1.3.1.72). Catalysed by Delta24-sterol reductase: 139945958.
(14) 5alpha-Cholest-8-en-3beta-ol => Lathosterol. Lathosterol <=> 5alpha-Cholest-8-en-3beta-ol (R03353, EC 5.3.3.5). Catalysed by cholestenol Delta-isomerase: 139933892, 139954340.
(15) Lathosterol => 7-Dehydrocholesterol. Reaction R07215.
(16) 7-Dehydrocholesterol => Cholesterol. Cholesterol + NAD+ <=> 7-Dehydrocholesterol + NADH + H+ (R01451, EC 1.3.1.21). Catalysed by 7-dehydrocholesterol reductase: 139944073. Alternatively: Cholesterol + NADP+ <=> 7-Dehydrocholesterol + NADPH + H+ (R01456, EC 1.3.1.21). Catalysed by 7-dehydrocholesterol reductase: 139944073.

[Further reactions]
Obtusifoliol => 4alpha-Methyl-5alpha-ergosta-8,14,24(28)-trien-3beta-ol. Obtusifoliol + 3 [Reduced NADPH---hemoprotein reductase] + 3 Oxygen <=> 4alpha-Methyl-5alpha-ergosta-8,14,24(28)-trien-3beta-ol + Formate + 3 [Oxidized NADPH---hemoprotein reductase] + 4 H2O (R05731, EC 1.14.14.154). Catalysed by sterol 14alpha-demethylase: 139949039.
4alpha-Methyl-5alpha-ergosta-8,14,24(28)-trien-3beta-ol => 4alpha-Methylfecosterol. 4alpha-Methyl-5alpha-ergosta-8,14,24(28)-trien-3beta-ol + NADPH + H+ <=> 4alpha-Methylfecosterol + NADP+ (R07483, EC 1.3.1.70). Catalysed by Delta14-sterol reductase: 139934454.
4alpha-Methylfecosterol <=> 24-Methylenelophenol (R07484, EC 5.3.3.5). Catalysed by cholestenol Delta-isomerase: 139933892, 139954340.
5-Dehydroavenasterol <=> Isofucosterol (R07487, EC 1.3.1.21). Catalysed by 7-dehydrocholesterol reductase: 139944073.
Isofucosterol => beta-Sitosterol. Isofucosterol + NADPH + H+ <=> beta-Sitosterol + NADP+ (R07488, EC 1.3.1.-). Catalysed by Delta24-sterol reductase: 139945958.
5-Dehydroepisterol <=> 24-Methylenecholesterol (R07492, EC 1.3.1.21). Catalysed by 7-dehydrocholesterol reductase: 139944073.
24-Methylenecholesterol => Campesterol. 24-Methylenecholesterol + NADPH + H+ <=> Campesterol + NADP+ (R07493, EC 1.3.1.-). Catalysed by Delta24-sterol reductase: 139945958.
Calcidiol => Calcitriol. Calcidiol + 2 Reduced adrenal ferredoxin + 2 H+ + Oxygen <=> Calcitriol + Oxidized adrenal ferredoxin + H2O (R03610, EC 1.14.15.18). Catalysed by calcidiol 1-monooxygenase (25-hydroxyvitamin D3 1alpha-hydroxylase): 139934598.
24-Methylenecholesterol => 24-epi-Campesterol. 24-Methylenecholesterol + NADPH + H+ <=> 24-epi-Campesterol + NADP+ (R11096, EC 1.3.1.-). Catalysed by Delta24-sterol reductase: 139945958.
Lanosterol <=> 24,25-Dihydrolanosterol. Lanosterol + NADPH + H+ <=> 24,25-Dihydrolanosterol + NADP+ (R03689, EC 1.3.1.72). Catalysed by Delta24-sterol reductase: 139945958.
Lanosterol => 4,4-Dimethyl-5alpha-cholesta-8,14,24-trien-3beta-ol. Lanosterol + 6 Reduced ferredoxin + 6 H+ + 3 Oxygen <=> 4,4-Dimethyl-5alpha-cholesta-8,14,24-trien-3beta-ol + Formate + 6 Oxidized ferredoxin + 4 H2O (R12323, EC 1.14.15.36). Catalysed by sterol 14alpha-demethylase: 139949039.
14-Demethyllanosterol <=> 4,4-Dimethyl-5alpha-cholesta-8-en-3beta-ol. 14-Demethyllanosterol + NADPH + H+ <=> 4,4-Dimethyl-5alpha-cholesta-8-en-3beta-ol + NADP+ (R07499, EC 1.3.1.72). Catalysed by Delta24-sterol reductase: 139945958.
Zymosterol <=> 5alpha-Cholesta-7,24-dien-3beta-ol (R04804, EC 5.3.3.5). Catalysed by cholestenol Delta-isomerase: 139933892, 139954340.
7-Dehydrodesmosterol <=> 7-Dehydrocholesterol. 7-Dehydrodesmosterol + NADPH + H+ <=> 7-Dehydrocholesterol + NADP+ (R07507, EC 1.3.1.72). Catalysed by Delta24-sterol reductase: 139945958.
Lathosterol <=> 5alpha-Cholesta-7,24-dien-3beta-ol. Lathosterol + NADP+ <=> 5alpha-Cholesta-7,24-dien-3beta-ol + NADPH + H+ (R05703, EC 1.3.1.72). Catalysed by Delta24-sterol reductase: 139945958.
Cholesterol <=> Desmosterol. Cholesterol + NADP+ <=> Desmosterol + H+ + NADPH (R01457, EC 1.3.1.72). Catalysed by Delta24-sterol reductase: 139945958.
Cholesterol ester => Cholesterol. Cholesterol ester + H2O <=> Cholesterol + Fatty acid (R01462, EC 3.1.1.13). Catalysed by lysosomal acid lipase/cholesteryl ester hydrolase: 139940027.
